Tetrahydrofolate biosynthesis in Rheinheimera salexigens

Class: Cofactor biosynthesis. Proteins placed by automatic annotation (unreviewed entries).

Sub-pathway: 2-amino-4-hydroxy-6-hydroxymethyl-7,8-dihydropteridine diphosphate from 7,8-dihydroneopterin triphosphate
Step 3 of 4: dihydroneopterin aldolase (EC 4.1.2.25); 7,8-dihydroneopterin epimerase (EC 5.1.99.8). Genes: BI198_15540 (A0A1E7Q9D6)
  7,8-dihydroneopterin = 6-hydroxymethyl-7,8-dihydropterin + glycolaldehyde [RHEA:10540]
  7,8-dihydroneopterin = 7,8-dihydromonapterin [RHEA:45328]

Sub-pathway: 7,8-dihydrofolate from 2-amino-4-hydroxy-6-hydroxymethyl-7,8-dihydropteridine diphosphate and 4-aminobenzoate
Step 1 of 2: dihydropteroate synthase (EC 2.5.1.15). Genes: BI198_14645 (A0A1E7Q8Y8)
  (7,8-dihydropterin-6-yl)methyl diphosphate + 4-aminobenzoate = 7,8-dihydropteroate + diphosphate [RHEA:19949]
Step 2 of 2: tetrahydrofolate synthase (EC 6.3.2.17); dihydrofolate synthase (EC 6.3.2.12). Genes: BI198_06515 (A0A1E7Q4Z7)
  (6S)-5,6,7,8-tetrahydrofolyl-(gamma-L-Glu)(n) + L-glutamate + ATP = (6S)-5,6,7,8-tetrahydrofolyl-(gamma-L-Glu)(n+1) + ADP + phosphate + H(+) [RHEA:10580]
  7,8-dihydropteroate + L-glutamate + ATP = 7,8-dihydrofolate + ADP + phosphate + H(+) [RHEA:23584]
  10-formyltetrahydrofolyl-(gamma-L-Glu)(n) + L-glutamate + ATP = 10-formyltetrahydrofolyl-(gamma-L-Glu)(n+1) + ADP + phosphate + H(+) [RHEA:51904]
  (6R)-5,10-methylenetetrahydrofolyl-(gamma-L-Glu)(n) + L-glutamate + ATP = (6R)-5,10-methylenetetrahydrofolyl-(gamma-L-Glu)(n+1) + ADP + phosphate + H(+) [RHEA:51912]

Sub-pathway: 5,6,7,8-tetrahydrofolate from 7,8-dihydrofolate
Step 1 of 1: dihydrofolate reductase (EC 1.5.1.3). Genes: BI198_02835 (A0A1E7Q9Q2)
  (6S)-5,6,7,8-tetrahydrofolate + NADP(+) = 7,8-dihydrofolate + NADPH + H(+) [RHEA:15009]

Not placed at a step:
Other members. Genes: BI198_05285 (A0A1E7Q4H5), BI198_15535 (A0A1E7Q9N8)
